ecMitoYeast (mitoYeast-GEM): Phenylalanine, tyrosine and tryptophan biosynthesis
Organism: Saccharomyces cerevisiae S288C
45 reactions and 19 genes.

reaction | equation | compartment | EC | gene rule | PMID
3-deoxy-D-arabino-heptulosonate 7-phosphate synthetase (arm) | D-erythrose 4-phosphate + H2O + phosphoenolpyruvate → pmet_r_0042 | cytoplasm | - | ARO4 or ARO3 | -
3-deoxy-D-arabino-heptulosonate 7-phosphate synthetase (No1) | 2.2769e-06 holo_prot_P32449 + pmet_r_0042 → 7-phospho-2-dehydro-3-deoxy-D-arabino-heptonic acid + phosphate | cytoplasm | - | ARO4 | -
3-dehydroquinate synthase (No1) | 7-phospho-2-dehydro-3-deoxy-D-arabino-heptonic acid + 8.9606e-07 holo_prot_P08566 → 3-dehydroquinate + phosphate | cytoplasm | - | ARO1 | -
3-dehydroquinate dehydratase (No1) | 3-dehydroquinate + 8.9606e-07 holo_prot_P08566 → 3-dehydroshikimate + H2O | cytoplasm | - | ARO1 | -
shikimate dehydrogenase (No1) | 3-dehydroshikimate + H+ + NADPH + 2.898e-06 holo_prot_P08566 → NADP(+) + shikimate | cytoplasm | - | ARO1 | -
prephenate dehydrogenase (NADP) (No1) | NADP(+) + prephenate + 1.0562e-05 holo_prot_P20049 → 3-(4-hydroxyphenyl)pyruvate + carbon dioxide + NADPH | cytoplasm | - | TYR1 | -
tyrosine transaminase (No1) | 3-(4-hydroxyphenyl)pyruvate + L-glutamate + 2.3148e-07 holo_prot_P53090 → 2-oxoglutarate + L-tyrosine | cytoplasm | - | ARO8 | -
aspartate transaminase (No1) | 2-oxoglutarate + L-aspartate + 8.6266e-07 holo_prot_P23542 → L-glutamate + oxaloacetate | cytoplasm | - | AAT2 | -
2-aminoadipate transaminase (arm) | 2-oxoadipic acid + L-glutamate → pmet_r_0018 | cytoplasm | - | YER152C or ARO8 or BNA3 | -
2-aminoadipate transaminase (No1) | 1.8038e-07 holo_prot_P10356 + pmet_r_0018 → 2-oxoglutarate + L-2-aminoadipate | cytoplasm | - | YER152C | -
L-erythro-4-hydroxyglutamate:2-oxoglutarate aminotransferase (No1) | 2-oxoglutarate + erythro-4-hydroxy-L-glutamic acid + 8.6266e-07 holo_prot_P23542 → 4-hydroxy-2-oxoglutarate + L-glutamate | cytoplasm | - | AAT2 | -
histidinol-phosphate transaminase (No1) | 3-(imidazol-4-yl)-2-oxopropyl dihydrogen phosphate + L-glutamate + 8.9606e-08 holo_prot_P07172 → 2-oxoglutarate + L-histidinol phosphate | cytoplasm | - | HIS5 | -
phenylalanine transaminase (No1) | 2-oxoglutarate + L-phenylalanine + 2.3148e-07 holo_prot_P53090 → keto-phenylpyruvate + L-glutamate | cytoplasm | - | ARO8 | -
tryptophan transaminase (No1) | keto-phenylpyruvate + L-tryptophan + 7.9365e-07 holo_prot_P38840 → indole-3-pyruvate + L-phenylalanine | cytoplasm | - | ARO9 | -
phenylalanine transaminase (No1) | L-phenylalanine + pyruvate + 2.3148e-07 holo_prot_P38840 → keto-phenylpyruvate + L-alanine | cytoplasm | - | ARO9 | -
phenylalanine transaminase (reversible) (No1) | keto-phenylpyruvate + L-glutamate + 2.3148e-07 holo_prot_P53090 → 2-oxoglutarate + L-phenylalanine | cytoplasm | - | ARO8 | -
tryptophan transaminase (No1) | 2-oxoglutarate + L-tryptophan + 7.9365e-07 holo_prot_P53090 → indole-3-pyruvate + L-glutamate | cytoplasm | - | ARO8 | -
aspartate transaminase (reversible) (No1) | L-glutamate + oxaloacetate + 4.8393e-07 holo_prot_P23542 → 2-oxoglutarate + L-aspartate | cytoplasm | - | AAT2 | -
2-aminoadipate transaminase (reversible) (arm) | 2-oxoglutarate + L-2-aminoadipate → pmet_r_0018_REV | cytoplasm | - | YER152C or ARO8 or BNA3 | -
2-aminoadipate transaminase (reversible) (No1) | 9.992e-07 holo_prot_P10356 + pmet_r_0018_REV → 2-oxoadipic acid + L-glutamate | cytoplasm | - | YER152C | -
2-aminoadipate transaminase (reversible) (No2) | 9.992e-07 holo_prot_P53090 + pmet_r_0018_REV → 2-oxoadipic acid + L-glutamate | cytoplasm | - | ARO8 | -
2-aminoadipate transaminase (reversible) (No3) | 3.6216e-05 holo_prot_P47039 + pmet_r_0018_REV → 2-oxoadipic acid + L-glutamate | cytoplasm | - | BNA3 | -
tyrosine transaminase (reversible) (No1) | 2-oxoglutarate + L-tyrosine + 5.5556e-07 holo_prot_P53090 → 3-(4-hydroxyphenyl)pyruvate + L-glutamate | cytoplasm | - | ARO8 | -
tyrosine transaminase (No1) | 3-(4-hydroxyphenyl)pyruvate + L-alanine + 1.8038e-07 holo_prot_P38840 → L-tyrosine + pyruvate | cytoplasm | - | ARO9 | -
tyrosine transaminase (reversible) (No1) | L-tyrosine + pyruvate + 5.5556e-07 holo_prot_P38840 → 3-(4-hydroxyphenyl)pyruvate + L-alanine | cytoplasm | - | ARO9 | -
phenylalanine transaminase (reversible) (No1) | keto-phenylpyruvate + L-alanine + 1.8038e-07 holo_prot_P38840 → L-phenylalanine + pyruvate | cytoplasm | - | ARO9 | -
2-aminoadipate transaminase (No2) | 2.3148e-07 holo_prot_P53090 + pmet_r_0018 → 2-oxoglutarate + L-2-aminoadipate | cytoplasm | - | ARO8 | -
2-aminoadipate transaminase (No3) | 1.8038e-07 holo_prot_P47039 + pmet_r_0018 → 2-oxoglutarate + L-2-aminoadipate | cytoplasm | - | BNA3 | -
shikimate kinase (No1) | ATP + shikimate + 4.6296e-06 holo_prot_P08566 → 3-phosphoshikimic acid + ADP + H+ | cytoplasm | - | ARO1 | -
3-phosphoshikimate 1-carboxyvinyltransferase (No1) | 3-phosphoshikimic acid + phosphoenolpyruvate + 8.2672e-06 holo_prot_P08566 → 5-O-(1-carboxyvinyl)-3-phosphoshikimic acid + phosphate | cytoplasm | - | ARO1 | -
chorismate synthase (No1) | 5-O-(1-carboxyvinyl)-3-phosphoshikimic acid + 0.00031928 holo_prot_P28777 → chorismate + phosphate | cytoplasm | - | ARO2 | -
anthranilate synthase (No1) | chorismate + L-glutamine + 0.00047893 holo_prot_P00899 + 0.00047893 holo_prot_P00937 → anthranilate + H+ + L-glutamate + pyruvate | cytoplasm | - | TRP2 and TRP3 | -
anthranilate phosphoribosyltransferase (No1) | anthranilate + PRPP + 9.5785e-05 holo_prot_P07285 → diphosphate + N-(5-phospho-beta-D-ribosyl)anthranilate | cytoplasm | - | TRP4 | -
phosphoribosylanthranilate isomerase (No1) | N-(5-phospho-beta-D-ribosyl)anthranilate + 4.0258e-06 holo_prot_P00912 → 1-(2-carboxyphenylamino)-1-deoxy-D-ribulose 5-phosphate | cytoplasm | - | TRP1 | -
indole-3-glycerol-phosphate synthase (No1) | 1-(2-carboxyphenylamino)-1-deoxy-D-ribulose 5-phosphate + H+ + 2.5025e-05 holo_prot_P00937 → 1-C-(indol-3-yl)glycerol 3-phosphate + carbon dioxide + H2O | cytoplasm | - | TRP3 | -
tryptophan synthase (indoleglycerol phosphate) (No1) | 1-C-(indol-3-yl)glycerol 3-phosphate + L-serine + 0.012456 holo_prot_P00931 → glyceraldehyde 3-phosphate + H2O + L-tryptophan | cytoplasm | - | TRP5 | -
chorismate mutase (No1) | chorismate + 7.6947e-07 holo_prot_P32178 → prephenate | cytoplasm | - | ARO7 | -
prephenate dehydratase (No1) | H+ + prephenate + 1.4378e-07 holo_prot_P32452 → carbon dioxide + H2O + keto-phenylpyruvate | cytoplasm | - | PHA2 | -
3-deoxy-D-arabino-heptulosonate 7-phosphate synthetase (No2) | 2.2769e-06 holo_prot_P14843 + pmet_r_0042 → 7-phospho-2-dehydro-3-deoxy-D-arabino-heptonic acid + phosphate | cytoplasm | - | ARO3 | -
aspartate transaminase (No1) | L-glutamate + oxaloacetate + 4.8393e-07 holo_prot_Q01802 → 2-oxoglutarate + L-aspartate | mitochondrion | - | AAT1 | -
L-erythro-4-hydroxyglutamate:2-oxoglutarate aminotransferase (No1) | 2-oxoglutarate + erythro-4-hydroxy-L-glutamic acid + 8.6266e-07 holo_prot_Q01802 → 4-hydroxy-2-oxoglutarate + L-glutamate | mitochondrion | - | AAT1 | -
aspartate transaminase (No1) | 2-oxoglutarate [peroxisome] + L-aspartate [peroxisome] + 8.6266e-07 holo_prot_P23542 [cytoplasm] → L-glutamate [peroxisome] + oxaloacetate [peroxisome] | several | - | AAT2 | -
tyrosine transaminase (No1) | 3-(4-hydroxyphenyl)pyruvate [peroxisome] + L-glutamate [peroxisome] + 4.1459e-07 holo_prot_P23542 [cytoplasm] → 2-oxoglutarate [peroxisome] + L-tyrosine [peroxisome] | several | - | AAT2 | -
L-erythro-4-hydroxyglutamate:2-oxoglutarate aminotransferase (No1) | 2-oxoglutarate [peroxisome] + erythro-4-hydroxy-L-glutamic acid [peroxisome] + 8.6266e-07 holo_prot_P23542 [cytoplasm] → 4-hydroxy-2-oxoglutarate [peroxisome] + L-glutamate [peroxisome] | several | - | AAT2 | -
aspartate transaminase (reversible) (No1) | L-glutamate [peroxisome] + oxaloacetate [peroxisome] + 4.8393e-07 holo_prot_P23542 [cytoplasm] → 2-oxoglutarate [peroxisome] + L-aspartate [peroxisome] | several | - | AAT2 | -

Genes: YER152C, ARO8, BNA3, ARO1, ARO4, ARO3, TRP4, TRP2, TRP3, AAT2, AAT1, ARO7, ARO2, HIS5, TRP1, PHA2, TYR1, TRP5, ARO9